S-adenosyl-L-methionine biosynthesis in Deinococcus irradiatisoli

Class: Amino-acid biosynthesis. Proteins placed by automatic annotation (unreviewed entries).

Sub-pathway: S-adenosyl-L-methionine from L-methionine
Step 1 of 1: methionine adenosyltransferase (EC 2.5.1.6). Genes: metK (DKM44_09875, A0A2Z3JRT8)
  L-methionine + ATP + H2O = S-adenosyl-L-methionine + phosphate + diphosphate [RHEA:21080]
